One subsystem of EMBL GEMs Desulfobacula toluolica Tol2, a genome-scale metabolic model of Desulfobacula toluolica Tol2: 5 reactions and 5 genes.
The model file names no subsystems; reactions are grouped by the subsystem or pathway that their identifiers have in BiGG, VMH, KEGG or MetaCyc, so a group may be only a fragment of its pathway.

1. Malic enzyme (NAD), EC 1.1.1.39
   L-Malate + NAD+ → CO2 + NADH + Pyruvate  (cytosol)
   Genes: WP_014957977.1 or WP_014958348.1

2. Malic enzyme (NADP), EC 1.1.1.40
   L-Malate + NADP+ → CO2 + NADPH + Pyruvate  (cytosol)
   Genes: WP_014958348.1

3. Inorganic diphosphatase, EC 3.6.1.1
   H2O + Diphosphate → H+ + 2 Phosphate  (cytosol)
   Genes: WP_014956713.1 or WP_014956816.1

4. Inorganic triphosphatase, EC 3.6.1.25
   H2O + Inorganic triphosphate → H+ + Phosphate + Diphosphate  (cytosol)
   Genes: WP_014956816.1

5. Phosphoenolpyruvate carboxykinase, EC 4.1.1.49
   ATP + Oxaloacetate → ADP + CO2 + Phosphoenolpyruvate  (cytosol)
   Genes: WP_014958989.1

Subsystem: Anaplerotic Reactions